L-arginine biosynthesis II (acetyl cycle)

Organism: Cucumis sativus
Source: CucumberCyc enzyme list, placed on PMN pathways by enzyme name (computationally predicted pathway/genome database)

Identifier: ARGSYNBSUB-PWY
Pathway class: L-arginine Biosynthesis
Linked pathways: L-glutamate -> L-glutamate Biosynthesis
Evidence in the reference record: computational

Summary (from the reference record of this pathway):
In bacteria, fungi and plants, arginine is synthesized from ornithine. Ornithine can be formed either from the liner pathway (arginine biosynthesis I (via L-ornithine)), or from the cyclic pathway (depicted here). In the linear pathway, acetylornithine deacetylase (NAOD) is required for releasing ornithine from acetylornithine. NAOD activity has not been reported in plants. In the cyclic pathway, acetylornithine:N-acetylglutamate actyltransferase is required for releasing ornithine from acetylornithine. Arabidopsis homologs have been identified for catalyzing each of the steps in arginine biosynthesis. Yet, none has been demonstrated with enzyme activity experimentally.

Steps:
1. acetyl-CoA + L-glutamate => N-acetyl-L-glutamate + coenzyme A + H+ (EC 2.3.1.1; N-ACETYLTRANSFER-RXN)
   enzyme: N-acetylglutamate synthase, encoded by Cucsa.151730, Cucsa.175290, Cucsa.103260
2. N-acetyl-L-glutamate + ATP => N-acetylglutamyl-phosphate + ADP (EC 2.7.2.8; ACETYLGLUTKIN-RXN)
   enzyme: acetylglutamate kinase, encoded by Cucsa.161930
   follows step 5
3. H+ + N-acetylglutamyl-phosphate + NADPH => N-acetyl-L-glutamate 5-semialdehyde + NADP+ + phosphate (EC 1.2.1.38; N-ACETYLGLUTPREDUCT-RXN)
   enzyme: N-acetylglutamylphosphate reductase, encoded by Cucsa.110060
4. L-glutamate + N-acetyl-L-glutamate 5-semialdehyde <=> N-acetyl-L-ornithine + 2-oxoglutarate (EC 2.6.1.11; ACETYLORNTRANSAM-RXN)
   enzyme: N-acetylornithine aminotransferase, encoded by Cucsa.105780
5. L-glutamate + N-acetyl-L-ornithine => N-acetyl-L-glutamate + L-ornithine (EC 2.3.1.35; GLUTAMATE-N-ACETYLTRANSFERASE-RXN)
   enzyme: acetylornithine acetyltransferase, encoded by Cucsa.175290
6. 2 ATP + L-glutamine + hydrogen carbonate + H2O => L-glutamate + carbamoyl phosphate + 2 ADP + phosphate + 2 H+ (EC 6.3.5.5; CARBPSYN-RXN)
   enzyme: carbamoyl phosphate synthetase, encoded by Cucsa.334290, Cucsa.076280
7. L-ornithine + carbamoyl phosphate <=> H+ + L-citrulline + phosphate (EC 2.1.3.3; ORNCARBAMTRANSFER-RXN)
   enzyme: ornithine carbamoyltransferase, encoded by Cucsa.342550
   follows step 5
8. L-aspartate + L-citrulline + ATP => H+ + L-arginino-succinate + diphosphate + AMP (EC 6.3.4.5; ARGSUCCINSYN-RXN)
   enzyme: argininosuccinate synthase, encoded by Cucsa.157430, Cucsa.391990, Cucsa.392010
9. L-arginino-succinate => L-arginine + fumarate (EC 4.3.2.1; ARGSUCCINLYA-RXN)
   enzyme: argininosuccinate lyase, encoded by Cucsa.311910, Cucsa.160590

Genes (14): Cucsa.151730, Cucsa.175290, Cucsa.103260, Cucsa.161930, Cucsa.110060, Cucsa.105780, Cucsa.334290, Cucsa.076280, Cucsa.342550, Cucsa.157430, Cucsa.391990, Cucsa.392010, Cucsa.311910, Cucsa.160590
